Ubiquinone biosynthesis in Trifolium subterraneum

Class: Cofactor biosynthesis. Proteins placed by automatic annotation (unreviewed entries).

Member: 2-methoxy-6-polyprenyl-1,4-benzoquinol methylase (EC 2.1.1.201). Genes: COQ5 (TSUD_259480, A0A2Z6NSV6)
  a 2-methoxy-6-(all-trans-polyprenyl)benzene-1,4-diol + S-adenosyl-L-methionine = a 5-methoxy-2-methyl-3-(all-trans-polyprenyl)benzene-1,4-diol + S-adenosyl-L-homocysteine + H(+) [RHEA:28286]
Member: 4-hydroxybenzoate polyprenyltransferase (EC 2.5.1.39). Genes: TSUD_178520 (A0A2Z6NG91)
  an all-trans-polyprenyl diphosphate + 4-hydroxybenzoate = a 4-hydroxy-3-(all-trans-polyprenyl)benzoate + diphosphate [RHEA:44504]
Member: 4-hydroxy-3-methoxy-5-polyprenylbenzoate decarboxylase (EC 4.1.1.130). Genes: TSUD_334150 (A0A2Z6LYJ3)
  a 4-hydroxy-3-methoxy-5-(all-trans-polyprenyl)benzoate + H(+) = a 2-methoxy-6-(all-trans-polyprenyl)phenol + CO2 [RHEA:81179]
Member: 2-methoxy-6-polyprenylphenol 4-hydroxylase (EC 1.14.15.46); 4-hydroxy-3-polyprenylbenzoate 5-hydroxylase (EC 1.14.15.45). Genes: COQ6 (TSUD_164560, A0A2Z6MCR5)
  a 2-methoxy-6-(all-trans-polyprenyl)phenol + 2 reduced [2Fe-2S]-[ferredoxin] + O2 + 2 H(+) = a 2-methoxy-6-(all-trans-polyprenyl)benzene-1,4-diol + 2 oxidized [2Fe-2S]-[ferredoxin] + H2O [RHEA:81183]
  a 4-hydroxy-3-(all-trans-polyprenyl)benzoate + 2 reduced [2Fe-2S]-[ferredoxin] + O2 + 2 H(+) = a 3,4-dihydroxy-5-(all-trans-polyprenyl)benzoate + 2 oxidized [2Fe-2S]-[ferredoxin] + H2O [RHEA:81195]
Other members. Genes: TSUD_206640 (A0A2Z6NB46)
